Pentose phosphate pathway - Sphingomicrobium maritimum
KEGG pathway smat00030
Organism: Sphingomicrobium maritimum (Prokaryotes > Bacteria > Alphaproteobacteria > Sphingomicrobium)
Genes are placed on KEGG's reference pathway by orthology. The organism may not use every step.
Only part of this genome's gene assignments is listed here.
Class: Metabolism > Carbohydrate metabolism

The pentose phosphate pathway is a process of glucose turnover that produces NADPH as reducing equivalents and pentoses as essential parts of nucleotides. There are two different phases in the pathway. One is irreversible oxidative phase in which glucose-6P is converted to ribulose-5P by oxidative decarboxylation, and NADPH is generated. The other is reversible non-oxidative phase in which phosphorylated sugars are interconverted to generate xylulose-5P, ribulose-5P, and ribose-5P. Phosphoribosyl pyrophosphate (PRPP) formed from ribose-5P is an activated compound used in the biosynthesis of histidine and purine/pyrimidine nucleotides. This pathway map also shows the Entner-Doudoroff pathway where 6-P-gluconate is dehydrated and then cleaved into pyruvate and glyceraldehyde-3P.

## Pentose phosphate pathway, non-oxidative phase, fructose-6P => ribose-5P (module M00007, complete in this genome)
Step 1: D-Fructose 6-phosphate + D-Glyceraldehyde 3-phosphate <=> D-Erythrose 4-phosphate + D-Xylulose 5-phosphate (R01067, EC 2.2.1.1). Catalysed by transketolase: tkt (WJT74_03475).
Step 2: D-Erythrose 4-phosphate + D-Fructose 6-phosphate <=> Sedoheptulose 7-phosphate + D-Glyceraldehyde 3-phosphate. Sedoheptulose 7-phosphate + D-Glyceraldehyde 3-phosphate <=> D-Erythrose 4-phosphate + D-Fructose 6-phosphate (R08575, EC 2.2.1.2). Catalysed by transaldolase: fsa (WJT74_02640).
Step 3: Sedoheptulose 7-phosphate + D-Glyceraldehyde 3-phosphate <=> D-Ribose 5-phosphate + D-Xylulose 5-phosphate (R01641, EC 2.2.1.1). Catalysed by transketolase: tkt.
Step 4: D-Xylulose 5-phosphate <=> D-Ribulose 5-phosphate. D-Ribulose 5-phosphate <=> D-Xylulose 5-phosphate (R01529, EC 5.1.3.1). Catalysed by ribulose-phosphate 3-epimerase: rpe (WJT74_10985).
Step 5: D-Ribulose 5-phosphate <=> D-Ribose 5-phosphate. D-Ribose 5-phosphate <=> D-Ribulose 5-phosphate (R01056, EC 5.3.1.6). Catalysed by ribose 5-phosphate isomerase B: rpiB (WJT74_03250).

## Entner-Doudoroff pathway, glucose-6P => glyceraldehyde-3P + pyruvate (module M00008, complete in this genome)
Step 1: beta-D-Glucose 6-phosphate => D-Glucono-1,5-lactone 6-phosphate. beta-D-Glucose 6-phosphate + NADP+ <=> D-Glucono-1,5-lactone 6-phosphate + NADPH + H+ (R02736, EC 1.1.1.363, 1.1.1.49). Catalysed by glucose-6-phosphate 1-dehydrogenase: zwf (WJT74_00790).
Step 2: D-Glucono-1,5-lactone 6-phosphate => 6-Phospho-D-gluconate. D-Glucono-1,5-lactone 6-phosphate + H2O <=> 6-Phospho-D-gluconate (R02035, EC 3.1.1.31). Catalysed by 6-phosphogluconolactonase: pgl (WJT74_00795).
Step 3: 6-Phospho-D-gluconate => 2-Dehydro-3-deoxy-6-phospho-D-gluconate. 6-Phospho-D-gluconate <=> 2-Dehydro-3-deoxy-6-phospho-D-gluconate + H2O (R02036, EC 4.2.1.12). Catalysed by phosphogluconate dehydratase: edd (WJT74_00800).
Step 4: 2-Dehydro-3-deoxy-6-phospho-D-gluconate <=> D-Glyceraldehyde 3-phosphate + Pyruvate (R05605, EC 4.1.2.14). Catalysed by 2-dehydro-3-deoxyphosphogluconate aldolase / (4S)-4-hydroxy-2-oxoglutarate aldolase: eda (WJT74_00810).

## Pentose phosphate pathway (Pentose phosphate cycle) (module M00004, partly present)
Step 1: beta-D-Glucose 6-phosphate => D-Glucono-1,5-lactone 6-phosphate. Reaction R02736 (zwf), as in step 1 of module M00008. Alternatively: beta-D-Glucose 6-phosphate + NAD+ <=> D-Glucono-1,5-lactone 6-phosphate + NADH + H+ (R10907, EC 1.1.1.363). Catalysed by glucose-6-phosphate 1-dehydrogenase: zwf.
Step 2: D-Glucono-1,5-lactone 6-phosphate => 6-Phospho-D-gluconate. Reaction R02035 (pgl), as in step 2 of module M00008.
Step 3: 6-Phospho-D-gluconate => D-Ribulose 5-phosphate. Reaction R01528 or R10221.
Step 4: D-Ribulose 5-phosphate <=> D-Xylulose 5-phosphate. Reaction R01529 (rpe), as in step 4 of module M00007.
Step 5: From the product of step 3: D-Ribulose 5-phosphate <=> D-Ribose 5-phosphate. Reaction R01056 (rpiB), as in step 5 of module M00007.
Step 6: D-Ribose 5-phosphate + D-Xylulose 5-phosphate <=> Sedoheptulose 7-phosphate + D-Glyceraldehyde 3-phosphate. Reaction R01641 (tkt), as in step 3 of module M00007.
Step 7: Sedoheptulose 7-phosphate + D-Glyceraldehyde 3-phosphate <=> D-Erythrose 4-phosphate + D-Fructose 6-phosphate. Reaction R08575 (fsa), as in step 2 of module M00007.
Step 8: D-Erythrose 4-phosphate + D-Xylulose 5-phosphate <=> D-Fructose 6-phosphate + D-Glyceraldehyde 3-phosphate. Reaction R01067 (tkt), as in step 1 of module M00007.
Step 9: D-Fructose 6-phosphate <=> alpha-D-Glucose 6-phosphate. alpha-D-Glucose 6-phosphate <=> D-Fructose 6-phosphate (R13199, EC 5.3.1.9). Catalysed by glucose-6-phosphate isomerase: pgi (WJT74_02590).
Step 10: alpha-D-Glucose 6-phosphate <=> beta-D-Glucose 6-phosphate (R02739, EC 5.3.1.9). Catalysed by glucose-6-phosphate isomerase: pgi.

## Further reactions
D-Fructose 1,6-bisphosphate <=> D-Glyceraldehyde 3-phosphate. D-Fructose 1,6-bisphosphate <=> Glycerone phosphate + D-Glyceraldehyde 3-phosphate (R01068, EC 4.1.2.13). Catalysed by fructose-bisphosphate aldolase, class I: WJT74_03500.
D-Fructose 1,6-bisphosphate => D-Fructose 6-phosphate. D-Fructose 1,6-bisphosphate + H2O <=> D-Fructose 6-phosphate + Orthophosphate (R00762, EC 3.1.3.11). Catalysed by fructose-1,6-bisphosphatase II / sedoheptulose-1,7-bisphosphatase: glpX (WJT74_00410).
alpha-D-Glucose 6-phosphate <=> beta-D-Fructose 6-phosphate (R02740, EC 5.3.1.9). Catalysed by glucose-6-phosphate isomerase: pgi.

## Modules complete in this genome
Pentose phosphate pathway, non-oxidative phase, fructose-6P => ribose-5P (M00007)
Entner-Doudoroff pathway, glucose-6P => glyceraldehyde-3P + pyruvate (M00008)
